D-ribose degradation in Terrimicrobium sacchariphilum

Class: Carbohydrate metabolism. Proteins placed by automatic annotation (unreviewed entries).

Sub-pathway: D-ribose 5-phosphate from beta-D-ribopyranose
Step 2 of 2: ribokinase (EC 2.7.1.15). Genes: rbsK (TSACC_22924, A0A146GA24)
  D-ribose + ATP = D-ribose 5-phosphate + ADP + H(+) [RHEA:13697]
